Transport, Inner Membrane in Mycobacterium litorale F4
Subsystem of EMBL GEMs Mycobacterium litorale F4, a genome-scale metabolic model of Mycobacterium litorale F4. It holds 112 reactions and 72 genes.
The model file names no subsystems; reactions are grouped by the subsystem or pathway that their identifiers have in BiGG, VMH, KEGG or MetaCyc, so a group may be only a fragment of its pathway.

1. 1,2 diacylglycerol transport via flipping (periplasm to cytoplasm, n-C16:0) (12DGR160tipp)
   1,2-Diacyl-sn-glycerol (dihexadecanoyl, n-C16:0) [periplasm] -> 1,2-Diacyl-sn-glycerol (dihexadecanoyl, n-C16:0) [cytosol]

2. 1,2 diacylglycerol transport via flipping (periplasm to cytoplasm, n-C18:0) (12DGR180tipp)
   1,2-Diacyl-sn-glycerol (dioctadecanoyl, n-C18:0) [periplasm] -> 1,2-Diacyl-sn-glycerol (dioctadecanoyl, n-C18:0) [cytosol]

3. 2-Acyl-sn-glycero-3-phosphatidate (n-C12:0) transporter via facilitated diffusion (periplasm) (2AGPA120tipp)
   2-dodecanoyl-sn-glycerol 3-phosphate [periplasm] -> 2-dodecanoyl-sn-glycerol 3-phosphate [cytosol]

4. 2-Acyl-sn-glycero-3-phosphatidate (n-C14:0) transporter via facilitated diffusion (periplasm) (2AGPA140tipp)
   2-tetradecanoyl-sn-glycerol 3-phosphate [periplasm] -> 2-tetradecanoyl-sn-glycerol 3-phosphate [cytosol]

5. 2-Acyl-sn-glycero-3-phosphatidate (n-C14:1) transporter via facilitated diffusion (periplasm) (2AGPA141tipp)
   2-tetradec-7-enoyl-sn-glycerol 3-phosphate [periplasm] -> 2-tetradec-7-enoyl-sn-glycerol 3-phosphate [cytosol]

6. 2-Acyl-sn-glycero-3-phosphatidate (n-C16:1) transporter via facilitated diffusion (periplasm) (2AGPA161tipp)
   2-hexadec-9-enoyl-sn-glycerol 3-phosphate [periplasm] -> 2-hexadec-9-enoyl-sn-glycerol 3-phosphate [cytosol]

7. 2-Acyl-sn-glycero-3-phosphatidate (n-C18:1) transporter via facilitated diffusion (periplasm) (2AGPA181tipp)
   2-octadec-11-enoyl-sn-glycerol 3-phosphate [periplasm] -> 2-octadec-11-enoyl-sn-glycerol 3-phosphate [cytosol]

8. 2-Acyl-sn-glycero-3-phosphoethanolamine (n-C12:0) transporter via facilitated diffusion (periplasm) (2AGPE120tipp)
   2-Acyl-sn-glycero-3-phosphoethanolamine (n-C12:0) [periplasm] -> 2-Acyl-sn-glycero-3-phosphoethanolamine (n-C12:0) [cytosol]

9. 2-Acyl-sn-glycero-3-phosphoethanolamine (n-C14:0) transporter via facilitated diffusion (periplasm) (2AGPE140tipp)
   2-Acyl-sn-glycero-3-phosphoethanolamine (n-C14:0) [periplasm] -> 2-Acyl-sn-glycero-3-phosphoethanolamine (n-C14:0) [cytosol]

10. 2-Acyl-sn-glycero-3-phosphoethanolamine (n-C14:1) transporter via facilitated diffusion (periplasm) (2AGPE141tipp)
   2-Acyl-sn-glycero-3-phosphoethanolamine (n-C14:1) [periplasm] -> 2-Acyl-sn-glycero-3-phosphoethanolamine (n-C14:1) [cytosol]

11. 2-Acyl-sn-glycero-3-phosphoethanolamine (n-C16:0) transporter via facilitated diffusion (periplasm) (2AGPE160tipp)
   2-Acyl-sn-glycero-3-phosphoethanolamine (n-C16:0) [periplasm] -> 2-Acyl-sn-glycero-3-phosphoethanolamine (n-C16:0) [cytosol]

12. 2-Acyl-sn-glycero-3-phosphoethanolamine (n-C16:1) transporter via facilitated diffusion (periplasm) (2AGPE161tipp)
   2-Acyl-sn-glycero-3-phosphoethanolamine (n-C16:1) [periplasm] -> 2-Acyl-sn-glycero-3-phosphoethanolamine (n-C16:1) [cytosol]

13. 2-Acyl-sn-glycero-3-phosphoethanolamine (n-C18:0) transporter via facilitated diffusion (periplasm) (2AGPE180tipp)
   2-Acyl-sn-glycero-3-phosphoethanolamine (n-C18:0) [periplasm] -> 2-Acyl-sn-glycero-3-phosphoethanolamine (n-C18:0) [cytosol]

14. 2-Acyl-sn-glycero-3-phosphoethanolamine (n-C18:1) transporter via facilitated diffusion (periplasm) (2AGPE181tipp)
   2-Acyl-sn-glycero-3-phosphoethanolamine (n-C18:1) [periplasm] -> 2-Acyl-sn-glycero-3-phosphoethanolamine (n-C18:1) [cytosol]

15. 2-Acyl-sn-glycero-3-phosphoglycerol (n-C12:0) transporter via facilitated diffusion (periplasm) (2AGPG120tipp)
   2-Acyl-sn-glycero-3-phosphoglycerol (n-C12:0) [periplasm] -> 2-Acyl-sn-glycero-3-phosphoglycerol (n-C12:0) [cytosol]

16. 2-Acyl-sn-glycero-3-phosphoglycerol (n-C14:0) transporter via facilitated diffusion (periplasm) (2AGPG140tipp)
   2-Acyl-sn-glycero-3-phosphoglycerol (n-C14:0) [periplasm] -> 2-Acyl-sn-glycero-3-phosphoglycerol (n-C14:0) [cytosol]

17. 2-Acyl-sn-glycero-3-phosphoglycerol (n-C14:1) transporter via facilitated diffusion (periplasm) (2AGPG141tipp)
   2-Acyl-sn-glycero-3-phosphoglycerol (n-C14:1) [periplasm] -> 2-Acyl-sn-glycero-3-phosphoglycerol (n-C14:1) [cytosol]

18. 2-Acyl-sn-glycero-3-phosphoglycerol (n-C16:0) transporter via facilitated diffusion (periplasm) (2AGPG160tipp)
   2-Acyl-sn-glycero-3-phosphoglycerol (n-C16:0) [periplasm] -> 2-Acyl-sn-glycero-3-phosphoglycerol (n-C16:0) [cytosol]

19. 2-Acyl-sn-glycero-3-phosphoglycerol (n-C16:1) transporter via facilitated diffusion (periplasm) (2AGPG161tipp)
   2-Acyl-sn-glycero-3-phosphoglycerol (n-C16:1) [periplasm] -> 2-Acyl-sn-glycero-3-phosphoglycerol (n-C16:1) [cytosol]

20. 2-Acyl-sn-glycero-3-phosphoglycerol (n-C18:0) transporter via facilitated diffusion (periplasm) (2AGPG180tipp)
   2-Acyl-sn-glycero-3-phosphoglycerol (n-C18:0) [periplasm] -> 2-Acyl-sn-glycero-3-phosphoglycerol (n-C18:0) [cytosol]

21. 2-Acyl-sn-glycero-3-phosphoglycerol (n-C18:1) transporter via facilitated diffusion (periplasm) (2AGPG181tipp)
   2-Acyl-sn-glycero-3-phosphoglycerol (n-C18:1) [periplasm] -> 2-Acyl-sn-glycero-3-phosphoglycerol (n-C18:1) [cytosol]

22. 3,4DHBZ1t LPAREN pp RPAREN (3_4DHBZ1t_pp)
   H+ [periplasm] + 3,4-Dihydroxybenzoate [periplasm] <-> H+ [cytosol] + 3,4-Dihydroxybenzoate [cytosol]
   Genes: WP_078019897.1

23. 3OXOADPt LPAREN pp RPAREN (3OXOADPt_pp)
   H+ [periplasm] + 3-Oxoadipate [periplasm] <-> H+ [cytosol] + 3-Oxoadipate [cytosol]
   Genes: WP_078020873.1

24. 4 hydroxyphenylacetate transport in via proton symport periplasm (4HOXPACt2pp)
   H+ [periplasm] + 4-Hydroxyphenylacetate [periplasm] -> H+ [cytosol] + 4-Hydroxyphenylacetate [cytosol]
   Genes: WP_078017564.1 or WP_078018511.1 or WP_078018662.1

25. Acetate reversible transport via proton symport (periplasm) (ACt2rpp)
   Acetate [periplasm] + H+ [periplasm] <-> Acetate [cytosol] + H+ [cytosol]
   Genes: WP_078018247.1

26. Na+/Acetate symport (periplasm) (ACt4pp)
   Acetate [periplasm] + Sodium [periplasm] <-> Acetate [cytosol] + Sodium [cytosol]
   Genes: WP_078018245.1 or WP_078018247.1

27. 2-oxoglutarate reversible transport via symport (periplasm) (AKGt2rpp)
   2-Oxoglutarate [periplasm] + H+ [periplasm] <-> 2-Oxoglutarate [cytosol] + H+ [cytosol]
   Genes: WP_078020873.1

28. D-alanyl-D-alanine (DalaDala) transport via ABC system (periplasm) (ALAALAabcpp)
   ATP [cytosol] + H2O [cytosol] + D-Alanyl-D-alanine [periplasm] -> ADP [cytosol] + D-Alanyl-D-alanine [cytosol] + H+ [cytosol] + Phosphate [cytosol]
   Genes: WP_078017600.1 and WP_078018819.1 and WP_078019419.1 and WP_078020034.1 and WP_078021922.1

29. Allantoin transport in via proton symport (periplasm) (ALLTNt2rpp)
   Allantoin [periplasm] + H+ [periplasm] <-> Allantoin [cytosol] + H+ [cytosol]
   Genes: WP_078022328.1

30. Arsenite transporter via sodium antiport (periplasm) (ASO3t4pp)
   Arsenite [cytosol] + Sodium [periplasm] -> Sodium [cytosol] + Arsenite [periplasm]
   Genes: WP_078018790.1

31. Arsenite efflux via ATP hydrolysis (periplasm) (ASO3t8pp), EC 3.6.3.16
   Arsenite [cytosol] + ATP [cytosol] + H2O [cytosol] -> ADP [cytosol] + H+ [cytosol] + Phosphate [cytosol] + Arsenite [periplasm]
   Genes: WP_078022302.1

32. Butanesulfonate transport via ABC system (periplasm) (BUTSO3abcpp)
   ATP [cytosol] + H2O [cytosol] + Butanesulfonate [periplasm] -> ADP [cytosol] + Butanesulfonate [cytosol] + H+ [cytosol] + Phosphate [cytosol]
   Genes: (WP_078017940.1 and WP_078017941.1 and WP_078017942.1) or (WP_078018802.1 and WP_078018803.1 and WP_078018804.1) or (WP_078018803.1 and WP_078018804.1 and WP_078018924.1)

33. Butyrate transport via proton symport, reversible (periplasm) (BUTt2rpp)
   Butyrate (n-C4:0) [periplasm] + H+ [periplasm] <-> Butyrate (n-C4:0) [cytosol] + H+ [cytosol]
   Genes: WP_078018247.1

34. Butyrate transport via sodium symport (periplasm) (BUTt4pp)
   Butyrate (n-C4:0) [periplasm] + Sodium [periplasm] -> Butyrate (n-C4:0) [cytosol] + Sodium [cytosol]
   Genes: WP_078018247.1

35. Calcium transport via ABC system (periplasm) (CA2abcpp), EC 3.6.3.8
   ATP [cytosol] + H2O [cytosol] + Calcium [periplasm] -> ADP [cytosol] + Calcium [cytosol] + H+ [cytosol] + Phosphate [cytosol]
   Genes: WP_078020843.1 or WP_078022321.1

36. L-Cysteinylglycine (Cys-Gly) transport via ABC system (periplasm) (CGLYabcpp)
   ATP [cytosol] + H2O [cytosol] + Cys-Gly [periplasm] -> ADP [cytosol] + Cys-Gly [cytosol] + H+ [cytosol] + Phosphate [cytosol]
   Genes: WP_078017600.1 and WP_078018819.1 and WP_078019419.1 and WP_078020034.1 and WP_078021922.1

37. L-carnitine outward transport (H+ antiport) (CRNt2rpp)
   L-Carnitine [periplasm] + H+ [periplasm] <-> L-Carnitine [cytosol] + H+ [cytosol]

38. L-cysteine uptake via ABC system (periplasm) (CYSabcpp), EC 3.6.3.21
   ATP [cytosol] + H2O [cytosol] + L-Cysteine [periplasm] -> ADP [cytosol] + L-Cysteine [cytosol] + H+ [cytosol] + Phosphate [cytosol]
   Genes: WP_078019536.1 and WP_078021984.1 and WP_078022275.1

39. D-alanine transport in via proton symport (periplasm) (DALAt2pp)
   D-Alanine [periplasm] + H+ [periplasm] -> D-Alanine [cytosol] + H+ [cytosol]

40. D-arabinose transport via proton antiport (periplasm) (DARBt3ipp)
   H+ [periplasm] + D Arabinose [cytosol] -> H+ [cytosol] + D Arabinose [periplasm]
   Genes: WP_078021353.1 or WP_078022127.1

41. Ethanesulfonate transport via ABC system (periplasm) (ETHSO3abcpp)
   ATP [cytosol] + H2O [cytosol] + Ethanesulfonate [periplasm] -> ADP [cytosol] + Ethanesulfonate [cytosol] + H+ [cytosol] + Phosphate [cytosol]
   Genes: (WP_078017940.1 and WP_078017941.1 and WP_078017942.1) or (WP_078018803.1 and WP_078018804.1 and WP_078018924.1) or (WP_078019042.1 and WP_078019043.1 and WP_078019044.1)

42. Fatty-acid--CoA ligase (isobutanoate transport via vectoral Co-A coupling) (FACOAL40It2pp)
   ATP [cytosol] + CoA [cytosol] + H+ [periplasm] + Isobutyrate [periplasm] -> AMP [cytosol] + H+ [cytosol] + Diphosphate [cytosol] + Isobutyryl-CoA [cytosol]
   Genes: WP_078022123.1

43. Fatty-acid--CoA ligase (butanoate transport via vectoral Co-A coupling) (FACOAL40t2pp)
   ATP [cytosol] + CoA [cytosol] + Butyrate (n-C4:0) [periplasm] + H+ [periplasm] -> AMP [cytosol] + Butanoyl-CoA [cytosol] + H+ [cytosol] + Diphosphate [cytosol]
   Genes: WP_078022123.1

44. Iron (III) transport via ABC system (GTP) (periplasm) (FE3Gabcpp)
   GTP [cytosol] + H2O [cytosol] + Fe3+ [periplasm] -> Fe3+ [cytosol] + GDP [cytosol] + H+ [cytosol] + Phosphate [cytosol]
   Genes: WP_078019860.1

45. Enterochelin transport2 via ABC system periplasm (FEENTER2tpp)
   ATP [cytosol] + Enterochelin [cytosol] + H2O [cytosol] -> ADP [cytosol] + H+ [cytosol] + Phosphate [cytosol] + Enterochelin [periplasm]
   Genes: WP_078020847.1

46. Enterochelin transport (secretion) (FEENTERtpp)
   Enterochelin [cytosol] + H+ [periplasm] -> H+ [cytosol] + Enterochelin [periplasm]
   Genes: WP_078019430.1

47. D-gluconate transport via proton symport, reversible (periplasm) (GLCNt2rpp)
   D-Gluconate [periplasm] + H+ [periplasm] <-> D-Gluconate [cytosol] + H+ [cytosol]
   Genes: WP_078019071.1 or WP_078021540.1

48. D-glucose transport in via proton symport (periplasm) (GLCt2pp)
   D-Glucose [periplasm] + H+ [periplasm] -> D-Glucose [cytosol] + H+ [cytosol]
   Genes: WP_078018988.1

49. D-glucuronate transport via proton symport, reversible (periplasm) (GLCURt2rpp)
   D-Glucuronate [periplasm] + H+ [periplasm] <-> D-Glucuronate [cytosol] + H+ [cytosol]
   Genes: WP_078018041.1

50. Na+/glutamate symport (periplasm) (GLUt4pp)
   L-Glutamate [periplasm] + Sodium [periplasm] -> L-Glutamate [cytosol] + Sodium [cytosol]

51. Glycolate transport via sodium symport (periplasm) (GLYCLTt4pp)
   Glycolate [periplasm] + Sodium [periplasm] -> Glycolate [cytosol] + Sodium [cytosol]
   Genes: WP_078018245.1

52. Glycerol transport via channel (periplasm) (GLYCtpp)
   Glycerol [cytosol] <-> Glycerol [periplasm]
   Genes: none (spontaneous)

53. H2O transport via diffusion (periplasm) (H2Otpp)
   H2O [periplasm] <-> H2O [cytosol]
   Genes: WP_078017325.1 (can also be spontaneous)

54. Hexanoate transport via proton symport, reversible (periplasm) (HEXt2rpp)
   H+ [periplasm] + Hexanoate (n-C6:0) [periplasm] <-> H+ [cytosol] + Hexanoate (n-C6:0) [cytosol]

55. L-histidine transport via ABC system (periplasm) (HISabcpp), EC 3.6.3.21
   ATP [cytosol] + H2O [cytosol] + L-Histidine [periplasm] -> ADP [cytosol] + H+ [cytosol] + L-Histidine [cytosol] + Phosphate [cytosol]
   Genes: WP_078018118.1 and WP_078019536.1

56. Isethionate transport via ABC system (periplasm) (ISETACabcpp)
   ATP [cytosol] + H2O [cytosol] + Isethionic acid [periplasm] -> ADP [cytosol] + H+ [cytosol] + Isethionic acid [cytosol] + Phosphate [cytosol]
   Genes: (WP_078017940.1 and WP_078017941.1 and WP_078017942.1) or (WP_078018802.1 and WP_078018803.1 and WP_078018804.1) or (WP_078018803.1 and WP_078018804.1 and WP_078018924.1) or (WP_078019042.1 and WP_078019043.1 and WP_078019044.1)

57. Manganese (Mn+2) transport in via proton symport (periplasm) (MNt2pp)
   H+ [periplasm] + Mn2+ [periplasm] -> H+ [cytosol] + Mn2+ [cytosol]
   Genes: WP_078020816.1

58. Methanesulfonate transport via ABC system (periplasm) (MSO3abcpp)
   ATP [cytosol] + H2O [cytosol] + Methanesulfonate [periplasm] -> ADP [cytosol] + H+ [cytosol] + Methanesulfonate [cytosol] + Phosphate [cytosol]
   Genes: (WP_078017940.1 and WP_078017941.1 and WP_078017942.1) or (WP_078018803.1 and WP_078018804.1 and WP_078018924.1) or (WP_078019042.1 and WP_078019043.1 and WP_078019044.1)

59. Phosphatidate transport via ABC system (n-C12:0, periplasm) (PA120abcpp)
   ATP [cytosol] + H2O [cytosol] + 1,2-didodecanoyl-sn-glycerol 3-phosphate [cytosol] -> ADP [cytosol] + H+ [cytosol] + Phosphate [cytosol] + 1,2-didodecanoyl-sn-glycerol 3-phosphate [periplasm]
   Genes: WP_078018351.1 or WP_078020847.1 or WP_078020848.1

60. Phosphatidate transport via ABC system (n-C14:0, periplasm) (PA140abcpp)
   ATP [cytosol] + H2O [cytosol] + 1,2-ditetradecanoyl-sn-glycerol 3-phosphate [cytosol] -> ADP [cytosol] + H+ [cytosol] + Phosphate [cytosol] + 1,2-ditetradecanoyl-sn-glycerol 3-phosphate [periplasm]
   Genes: WP_078018351.1 or WP_078020847.1 or WP_078020848.1

61. Phosphatidate transport via ABC system (n-C14:1, periplasm) (PA141abcpp)
   ATP [cytosol] + H2O [cytosol] + 1,2-ditetradec-7-enoyl-sn-glycerol 3-phosphate [cytosol] -> ADP [cytosol] + H+ [cytosol] + Phosphate [cytosol] + 1,2-ditetradec-7-enoyl-sn-glycerol 3-phosphate [periplasm]
   Genes: WP_078018351.1 or WP_078020847.1 or WP_078020848.1

62. Phosphatidate transport via ABC system (n-C16:1, periplasm) (PA161abcpp)
   ATP [cytosol] + H2O [cytosol] + 1,2-dihexadec-9-enoyl-sn-glycerol 3-phosphate [cytosol] -> ADP [cytosol] + H+ [cytosol] + Phosphate [cytosol] + 1,2-dihexadec-9-enoyl-sn-glycerol 3-phosphate [periplasm]
   Genes: WP_078018351.1 or WP_078020847.1 or WP_078020848.1

63. Phosphatidate transport via ABC system (n-C18:0, periplasm) (PA180abcpp)
   ATP [cytosol] + H2O [cytosol] + 1,2-dioctadecanoyl-sn-glycerol 3-phosphate [cytosol] -> ADP [cytosol] + H+ [cytosol] + Phosphate [cytosol] + 1,2-dioctadecanoyl-sn-glycerol 3-phosphate [periplasm]
   Genes: WP_078018351.1 or WP_078020847.1 or WP_078020848.1

64. Phosphatidate transport via ABC system (n-C18:1, periplasm) (PA181abcpp)
   ATP [cytosol] + H2O [cytosol] + 1,2-dioctadec-11-enoyl-sn-glycerol 3-phosphate [cytosol] -> ADP [cytosol] + H+ [cytosol] + Phosphate [cytosol] + 1,2-dioctadec-11-enoyl-sn-glycerol 3-phosphate [periplasm]
   Genes: WP_078018351.1 or WP_078020847.1 or WP_078020848.1

65. Phosphatidylethanolamine transport via ABC system (n-C12:0, periplasm) (PE120abcpp)
   ATP [cytosol] + H2O [cytosol] + Phosphatidylethanolamine (didodecanoyl, n-C12:0) [cytosol] -> ADP [cytosol] + H+ [cytosol] + Phosphate [cytosol] + Phosphatidylethanolamine (didodecanoyl, n-C12:0) [periplasm]
   Genes: WP_078018351.1 or WP_078020847.1 or WP_078020848.1

66. Phosphatidylethanolamine transport via ABC system (n-C14:0, periplasm) (PE140abcpp)
   ATP [cytosol] + H2O [cytosol] + Phosphatidylethanolamine (ditetradecanoyl, n-C14:0) [cytosol] -> ADP [cytosol] + H+ [cytosol] + Phosphate [cytosol] + Phosphatidylethanolamine (ditetradecanoyl, n-C14:0) [periplasm]
   Genes: WP_078018351.1 or WP_078020847.1 or WP_078020848.1

67. Phosphatidylethanolamine transport via ABC system (n-C14:1, periplasm) (PE141abcpp)
   ATP [cytosol] + H2O [cytosol] + Phosphatidylethanolamine (ditetradec-7-enoyl, n-C14:1) [cytosol] -> ADP [cytosol] + H+ [cytosol] + Phosphate [cytosol] + Phosphatidylethanolamine (ditetradec-7-enoyl, n-C14:1) [periplasm]
   Genes: WP_078018351.1 or WP_078020847.1 or WP_078020848.1

68. Phosphatidylethanolamine transport via ABC system (n-C16:0, periplasm) (PE160abcpp)
   ATP [cytosol] + H2O [cytosol] + Phosphatidylethanolamine (dihexadecanoyl, n-C16:0) [cytosol] -> ADP [cytosol] + H+ [cytosol] + Phosphate [cytosol] + Phosphatidylethanolamine (dihexadecanoyl, n-C16:0) [periplasm]
   Genes: WP_078018351.1 or WP_078020847.1 or WP_078020848.1

69. Phosphatidylethanolamine transport via ABC system (n-C16:1, periplasm) (PE161abcpp)
   ATP [cytosol] + H2O [cytosol] + Phosphatidylethanolamine (dihexadec-9enoyl, n-C16:1) [cytosol] -> ADP [cytosol] + H+ [cytosol] + Phosphate [cytosol] + Phosphatidylethanolamine (dihexadec-9enoyl, n-C16:1) [periplasm]
   Genes: WP_078018351.1 or WP_078020847.1 or WP_078020848.1

70. Phosphatidylethanolamine transport via ABC system (n-C18:0, periplasm) (PE180abcpp)
   ATP [cytosol] + H2O [cytosol] + Phosphatidylethanolamine (dioctadecanoyl, n-C18:0) [cytosol] -> ADP [cytosol] + H+ [cytosol] + Phosphate [cytosol] + Phosphatidylethanolamine (dioctadecanoyl, n-C18:0) [periplasm]
   Genes: WP_078018351.1 or WP_078020847.1 or WP_078020848.1

71. Phosphatidylethanolamine transport via ABC system (n-C18:1, periplasm) (PE181abcpp)
   ATP [cytosol] + H2O [cytosol] + Phosphatidylethanolamine (dioctadec-11-enoyl, n-C18:1) [cytosol] -> ADP [cytosol] + H+ [cytosol] + Phosphate [cytosol] + Phosphatidylethanolamine (dioctadec-11-enoyl, n-C18:1) [periplasm]
   Genes: WP_078018351.1 or WP_078020847.1 or WP_078020848.1

72. Phosphatidylglycerol transport via ABC system (n-C12:0, periplasm) (PG120abcpp)
   ATP [cytosol] + H2O [cytosol] + Phosphatidylglycerol (didodecanoyl, n-C12:0) [cytosol] -> ADP [cytosol] + H+ [cytosol] + Phosphate [cytosol] + Phosphatidylglycerol (didodecanoyl, n-C12:0) [periplasm]
   Genes: WP_078018351.1 or WP_078020847.1 or WP_078020848.1

73. Phosphatidylglycerol transport via ABC system (n-C14:0, periplasm) (PG140abcpp)
   ATP [cytosol] + H2O [cytosol] + Phosphatidylglycerol (ditetradecanoyl, n-C14:0) [cytosol] -> ADP [cytosol] + H+ [cytosol] + Phosphate [cytosol] + Phosphatidylglycerol (ditetradecanoyl, n-C14:0) [periplasm]
   Genes: WP_078018351.1 or WP_078020847.1 or WP_078020848.1

74. Phosphatidylglycerol transport via ABC system (n-C14:1, periplasm) (PG141abcpp)
   ATP [cytosol] + H2O [cytosol] + Phosphatidylglycerol (ditetradec-7-enoyl, n-C14:1) [cytosol] -> ADP [cytosol] + H+ [cytosol] + Phosphate [cytosol] + Phosphatidylglycerol (ditetradec-7-enoyl, n-C14:1) [periplasm]
   Genes: WP_078018351.1 or WP_078020847.1 or WP_078020848.1

75. Phosphatidylglycerol transport via ABC system (n-C16:0, periplasm) (PG160abcpp)
   ATP [cytosol] + H2O [cytosol] + Phosphatidylglycerol (dihexadecanoyl, n-C16:0) [cytosol] -> ADP [cytosol] + H+ [cytosol] + Phosphate [cytosol] + Phosphatidylglycerol (dihexadecanoyl, n-C16:0) [periplasm]
   Genes: WP_078018351.1 or WP_078020847.1 or WP_078020848.1

76. Phosphatidylglycerol transport via ABC system (n-C16:1, periplasm) (PG161abcpp)
   ATP [cytosol] + H2O [cytosol] + Phosphatidylglycerol (dihexadec-9-enoyl, n-C16:1) [cytosol] -> ADP [cytosol] + H+ [cytosol] + Phosphate [cytosol] + Phosphatidylglycerol (dihexadec-9-enoyl, n-C16:1) [periplasm]
   Genes: WP_078018351.1 or WP_078020847.1 or WP_078020848.1

77. Phosphatidylglycerol transport via ABC system (n-C18:0, periplasm) (PG180abcpp)
   ATP [cytosol] + H2O [cytosol] + Phosphatidylglycerol (dioctadecanoyl, n-C18:0) [cytosol] -> ADP [cytosol] + H+ [cytosol] + Phosphate [cytosol] + Phosphatidylglycerol (dioctadecanoyl, n-C18:0) [periplasm]
   Genes: WP_078018351.1 or WP_078020847.1 or WP_078020848.1

78. Phosphatidylglycerol transport via ABC system (n-C18:1, periplasm) (PG181abcpp)
   ATP [cytosol] + H2O [cytosol] + Phosphatidylglycerol (dioctadec-11-enoyl, n-C18:1) [cytosol] -> ADP [cytosol] + H+ [cytosol] + Phosphate [cytosol] + Phosphatidylglycerol (dioctadec-11-enoyl, n-C18:1) [periplasm]
   Genes: WP_078018351.1 or WP_078020847.1 or WP_078020848.1

79. Phosphatidylglycerophosphate transport via ABC system (n-C16:0, periplasm) (PGP160abcpp)
   ATP [cytosol] + H2O [cytosol] + Phosphatidylglycerophosphate (dihexadecanoyl, n-C16:0) [cytosol] -> ADP [cytosol] + H+ [cytosol] + Phosphate [cytosol] + Phosphatidylglycerophosphate (dihexadecanoyl, n-C16:0) [periplasm]
   Genes: WP_078018351.1 or WP_078020847.1 or WP_078020848.1

80. H+/Propionate symporter (periplasm) (PPAt2pp)
   H+ [periplasm] + Propionate (n-C3:0) [periplasm] -> H+ [cytosol] + Propionate (n-C3:0) [cytosol]
   Genes: WP_078018247.1

81. Na+/Propionate symporter (periplasm) (PPAt4pp)
   Sodium [periplasm] + Propionate (n-C3:0) [periplasm] -> Sodium [cytosol] + Propionate (n-C3:0) [cytosol]
   Genes: WP_078018247.1

82. L-Prolinylglycine (Pro-Gly) transport via ABC system (periplasm) (PROGLYabcpp)
   ATP [cytosol] + H2O [cytosol] + L-Prolinylglycine [periplasm] -> ADP [cytosol] + H+ [cytosol] + Phosphate [cytosol] + L-Prolinylglycine [cytosol]
   Genes: WP_078017600.1 and WP_078018819.1 and WP_078019419.1 and WP_078020034.1 and WP_078021922.1

83. Putrescine transport via ABC system (periplasm) (PTRCabcpp), EC 3.6.3.31
   ATP [cytosol] + H2O [cytosol] + Putrescine [periplasm] -> ADP [cytosol] + H+ [cytosol] + Phosphate [cytosol] + Putrescine [cytosol]
   Genes: WP_078019087.1 or (WP_078018077.1 and WP_078018078.1 and WP_078019084.1 and WP_078021807.1) or (WP_078018077.1 and WP_078019084.1 and WP_078019087.1 and WP_078021807.1) or (WP_078018150.1 and WP_078019087.1 and WP_078019875.1 and WP_078019876.1) or (WP_078018150.1 and WP_078019875.1 and WP_078019876.1 and WP_078021819.1) or (WP_078018150.1 and WP_078019875.1 and WP_078021807.1 and WP_078021819.1) or (WP_078018512.1 and WP_078018513.1 and WP_078018514.1 and WP_078018515.1) or (WP_078019087.1 and WP_078019875.1 and WP_078021807.1 and WP_078022297.1)

84. Putrescine transport in via proton symport (PTRCt2pp)
   H+ [periplasm] + Putrescine [periplasm] -> H+ [cytosol] + Putrescine [cytosol]
   Genes: WP_078021535.1

85. Pyruvate reversible transport via proton symport (periplasm) (PYRt2rpp)
   H+ [periplasm] + Pyruvate [periplasm] <-> H+ [cytosol] + Pyruvate [cytosol]
   Genes: WP_078018247.1

86. Pyruvate transport via sodium symport (PYRt4pp)
   Sodium [periplasm] + Pyruvate [periplasm] -> Sodium [cytosol] + Pyruvate [cytosol]
   Genes: WP_078018247.1

87. D-ribose transport via ABC system (periplasm) (RIBabcpp), EC 3.6.3.17
   ATP [cytosol] + H2O [cytosol] + D-Ribose [periplasm] -> ADP [cytosol] + H+ [cytosol] + Phosphate [cytosol] + D-Ribose [cytosol]
   Genes: WP_078018143.1 and WP_078021022.1 and WP_078021023.1

88. Salmochelin S4 transport via ABC system periplasm (SALCHS4abcpp)
   ATP [cytosol] + H2O [cytosol] + Salmochelin-S4 [cytosol] -> ADP [cytosol] + H+ [cytosol] + Phosphate [cytosol] + Salmochelin-S4 [periplasm]
   Genes: WP_078020847.1

89. Shikimate transport in via proton symport (periplasm) (SKMt2pp)
   H+ [periplasm] + Shikimate [periplasm] -> H+ [cytosol] + Shikimate [cytosol]
   Genes: WP_078017883.1

90. Spermidine transport via ABC system (periplasm) (SPMDabcpp), EC 3.6.3.31
   ATP [cytosol] + H2O [cytosol] + Spermidine [periplasm] -> ADP [cytosol] + H+ [cytosol] + Phosphate [cytosol] + Spermidine [cytosol]
   Genes: (WP_078018077.1 and WP_078018078.1 and WP_078019084.1 and WP_078021807.1) or (WP_078018077.1 and WP_078019084.1 and WP_078019087.1 and WP_078021807.1) or (WP_078018512.1 and WP_078018513.1 and WP_078018514.1 and WP_078018515.1)

91. Sulfoacetate transport via ABC system (periplasm) (SULFACabcpp)
   ATP [cytosol] + H2O [cytosol] + Sulfoacetate [periplasm] -> ADP [cytosol] + H+ [cytosol] + Phosphate [cytosol] + Sulfoacetate [cytosol]
   Genes: WP_078017940.1 and WP_078017941.1 and WP_078017942.1

92. UHBZ1t LPAREN pp RPAREN (UHBZ1t_pp)
   H+ [periplasm] + 4-Hydroxybenzoate [periplasm] <-> 4-Hydroxybenzoate [cytosol] + H+ [cytosol]
   Genes: WP_078019897.1

93. Uracil transport in via proton symport (periplasm) (URAt2pp)
   H+ [periplasm] + Uracil [periplasm] -> H+ [cytosol] + Uracil [cytosol]
   Genes: WP_078017732.1

94. Vanillateproton symport transport (VANKpp)
   H+ [periplasm] + Vanillate [periplasm] <-> H+ [cytosol] + Vanillate [cytosol]

95. L-arabinose transport via proton symport (periplasm) (ARBt2rpp)
   L-Arabinose [periplasm] + H+ [periplasm] <-> L-Arabinose [cytosol] + H+ [cytosol]

96. L-arabinose transport via proton antiport (periplasm) (ARBt3ipp)
   L-Arabinose [cytosol] + H+ [periplasm] -> H+ [cytosol] + L-Arabinose [periplasm]
   Genes: WP_078022127.1

97. L-arginine transport via ABC system (periplasm) (ARGabcpp), EC 3.6.3.21
   ATP [cytosol] + H2O [cytosol] + L-Arginine [periplasm] -> ADP [cytosol] + L-Arginine [cytosol] + H+ [cytosol] + Phosphate [cytosol]
   Genes: WP_078018118.1 and WP_078019536.1

98. L-arginine transport out via proton antiport (cytoplasm to periplasm) (ARGt3pp)
   L-Arginine [cytosol] + H+ [periplasm] -> H+ [cytosol] + L-Arginine [periplasm]
   Genes: WP_078017450.1

99. Arsenate reversible transport via symport (periplasm) (ASO4rt2rpp)
   H+ [periplasm] + Arsenate [periplasm] <-> Arsenate [cytosol] + H+ [cytosol]

100. Arsenate transporter via sodium antiport (periplasm) (ASO4t4pp)
   Arsenate [cytosol] + Sodium [periplasm] -> Sodium [cytosol] + Arsenate [periplasm]
   Genes: WP_078018790.1

101. Citrate transport out via proton antiport (periplasm) (CITt3pp)
   Citrate [cytosol] + H+ [periplasm] -> H+ [cytosol] + Citrate [periplasm]

102. CITt kt (CITt_kt)
   Citrate [periplasm] + H+ [periplasm] -> Citrate [cytosol] + H+ [cytosol]
   Genes: WP_078020202.1

103. Iron (II) transport via ABC system (GTP) (periplasm) (FE2Gabcpp)
   GTP [cytosol] + H2O [cytosol] + Fe2+ [periplasm] -> Fe2+ [cytosol] + GDP [cytosol] + H+ [cytosol] + Phosphate [cytosol]
   Genes: WP_078019860.1

104. Iron(II) transport out via antiport (periplasm) (FE2t4pp)
   Fe2+ [cytosol] + H+ [periplasm] + Potassium [periplasm] -> H+ [cytosol] + Potassium [cytosol] + Fe2+ [periplasm]

105. Glutathione export via ABC system (cytoplasm to periplasm) (GTHRDabc2pp)
   ATP [cytosol] + Reduced glutathione [cytosol] + H2O [cytosol] -> ADP [cytosol] + H+ [cytosol] + Phosphate [cytosol] + Reduced glutathione [periplasm]
   Genes: WP_078017453.1

106. Reduced glutathione via ABC system (periplasm) (GTHRDabcpp)
   ATP [cytosol] + H2O [cytosol] + Reduced glutathione [periplasm] -> ADP [cytosol] + Reduced glutathione [cytosol] + H+ [cytosol] + Phosphate [cytosol]
   Genes: WP_078018818.1 and WP_078018819.1 and WP_078019422.1 and WP_078021922.1

107. Lactose transport via proton aniport (periplasm) (LCTSt3ipp)
   Lactose [cytosol] + H+ [periplasm] -> H+ [cytosol] + Lactose [periplasm]
   Genes: WP_078022127.1

108. Lactose transport via proton symport (periplasm) (LCTStpp)
   H+ [periplasm] + Lactose [periplasm] <-> H+ [cytosol] + Lactose [cytosol]

109. L-lysine transport via ABC system (periplasm) (LYSabcpp), EC 3.6.3.21
   ATP [cytosol] + H2O [cytosol] + L-Lysine [periplasm] -> ADP [cytosol] + H+ [cytosol] + L-Lysine [cytosol] + Phosphate [cytosol]
   Genes: WP_078018118.1 and WP_078019536.1

110. L-lysine transport out via proton antiport (cytoplasm to periplasm) (LYSt3pp)
   L-Lysine [cytosol] + H+ [periplasm] -> H+ [cytosol] + L-Lysine [periplasm]
   Genes: WP_078017450.1

111. L-threonine efflux transport via proton antiport (periplasm) (THRt2pp)
   L-Threonine [cytosol] + H+ [periplasm] -> H+ [cytosol] + L-Threonine [periplasm]
   Genes: WP_078019102.1 or WP_078022301.1

112. L-threonine reversible transport via proton symport (periplasm) (THRt2rpp)
   H+ [periplasm] + L-Threonine [periplasm] <-> H+ [cytosol] + L-Threonine [cytosol]